Ubiquinone biosynthesis in Methylococcus capsulatus str. Bath

Class: Cofactor biosynthesis. Proteins placed by automatic annotation (unreviewed entries).

Other members. Genes: ubiH (MCA2769, Q603N4), ubiK (MCA2138, Q605Y4), ubiB (MCA2019, Q606J7), ubiJ (MCA2018, Q606J8), MCA1754 (Q607K5)
